GMP biosynthesis in Lacicoccus alkaliphilus DSM 16010

Class: Purine metabolism. Proteins placed by automatic annotation (unreviewed entries).

Sub-pathway: GMP from XMP (L-Gln route)
Step 1 of 1: GMP synthase (glutamine-hydrolyzing) (EC 6.3.5.2). Genes: guaA (SAMN02745189_01925, A0A1M7HP42)
  XMP + L-glutamine + ATP + H2O = GMP + L-glutamate + AMP + diphosphate + 2 H(+) [RHEA:11680]
